MapMan bin: Secondary metabolism > terpenoids > carotenoid biosynthesis > carotenes > zeta-carotene isomerase (Z-ISO)
Species: Asparagus officinalis
Database: MapMan bin assignment (PLAZA 5.0)
Identifier: 9.1.6.1.3
Parent bin: Secondary metabolism > terpenoids > carotenoid biosynthesis > carotenes

Genes assigned to this bin (1):
- evm.TU.AsparagusV1_09.1202.V1.1
